A KEGG organism pathway
Organism: Sulfuriferula plumbiphila (Prokaryotes > Bacteria > Betaproteobacteria > Sulfuriferula)
The steps and any description are KEGG's general ones. This genome's genes are matched to them by orthology.

[Reaction sequence 1 (genes listed for only part of it)]
Step 1: D-Ribulose 1,5-bisphosphate => 2-Phosphoglycolate + 3-Phospho-D-glycerate. D-Ribulose 1,5-bisphosphate + Oxygen <=> 3-Phospho-D-glycerate + 2-Phosphoglycolate (R03140, EC 4.1.1.39). Catalysed by ribulose-bisphosphate carboxylase large chain: cbbL_1 (SFPGR_00370), cbbL_2 (SFPGR_33540), cbbL_3 (SFPGR_33700); ribulose-bisphosphate carboxylase small chain: SFPGR_00360, rbcS_1 (SFPGR_33530), rbcS_2 (SFPGR_33690).
Step 2: 2-Phosphoglycolate => Glycolate. 2-Phosphoglycolate + H2O <=> Glycolate + Orthophosphate (R01334, EC 3.1.3.18). Catalysed by phosphoglycolate phosphatase: SFPGR_22880, gph (SFPGR_05380).
Step 3: Glycolate + Oxygen <=> Glyoxylate + Hydrogen peroxide (R00475, EC 1.1.3.15). Catalysed by glycolate dehydrogenase FAD-linked subunit: glcD (SFPGR_32740); glycolate dehydrogenase FAD-binding subunit: glcE (SFPGR_32750); glycolate dehydrogenase iron-sulfur subunit: SFPGR_32760.
Step 4: Hydrogen peroxide => Oxygen. 2 Hydrogen peroxide <=> Oxygen + 2 H2O (R00009, EC 1.11.1.6). Catalysed by catalase: katE_2 (SFPGR_34010), katE_1 (SFPGR_08580).
Step 5: From the product of step 3: Glyoxylate + L-Glutamate => 2-Oxoglutarate + Glycine. Glycine + 2-Oxoglutarate <=> Glyoxylate + L-Glutamate (R00372, EC 2.6.1.44). Catalysed by alanine-glyoxylate transaminase / serine-glyoxylate transaminase / serine-pyruvate transaminase: SFPGR_02220.
* Alternative to step 5: Glyoxylate => Glycine. L-Alanine + Glyoxylate <=> Pyruvate + Glycine (R00369, EC 2.6.1.44). Catalysed by alanine-glyoxylate transaminase / serine-glyoxylate transaminase / serine-pyruvate transaminase: SFPGR_02220.
Step 6: Glycine => L-Serine. 5,10-Methylenetetrahydrofolate + Glycine + H2O <=> Tetrahydrofolate + L-Serine (R00945, EC 2.1.2.1). Catalysed by glycine hydroxymethyltransferase: glyA1 (SFPGR_08040).
Step 7: L-Serine + Glyoxylate <=> Hydroxypyruvate + Glycine (R00588, EC 2.6.1.45). Catalysed by alanine-glyoxylate transaminase / serine-glyoxylate transaminase / serine-pyruvate transaminase: SFPGR_02220.
Step 8: Hydroxypyruvate => D-Glycerate. D-Glycerate + NAD+ <=> Hydroxypyruvate + NADH + H+ (R01388, EC 1.1.1.29). Catalysed by glycerate dehydrogenase: SFPGR_32710.
Step 9: D-Glycerate => 3-Phospho-D-glycerate. Reaction R01514. No gene is listed for this step.
Step 10: From the product of step 7: Glycine => Ammonia. Glycine + Tetrahydrofolate + NAD+ <=> 5,10-Methylenetetrahydrofolate + Ammonia + CO2 + NADH + H+ (R01221, EC 1.4.1.27). Catalysed by glycine cleavage system P protein (glycine dehydrogenase) subunit 1: gcvPA (SFPGR_01650); glycine cleavage system P protein (glycine dehydrogenase) subunit 2: gcvPB (SFPGR_01670); dihydrolipoyl dehydrogenase: SFPGR_15360, SFPGR_16480, lpdA (SFPGR_02170); glycine cleavage system T protein (aminomethyltransferase): gcvT (SFPGR_01630); glycine cleavage system H protein: gcvH3_1 (SFPGR_00300), gcvH (SFPGR_16370), gcvH2 (SFPGR_01640), gcvH3_2 (SFPGR_29410), gcvH5 (SFPGR_29390).

[Further reactions]
* Acetyl-CoA + Oxaloacetate <=> Citrate. Citrate + CoA <=> Acetyl-CoA + H2O + Oxaloacetate (R00351, EC 2.3.3.1). Catalysed by citrate synthase: gltA (SFPGR_12170).
* Citrate <=> cis-Aconitate. Citrate <=> cis-Aconitate + H2O (R01325, EC 4.2.1.3). Catalysed by aconitate hydratase: SFPGR_11990.
* cis-Aconitate <=> Isocitrate. Isocitrate <=> cis-Aconitate + H2O (R01900, EC 4.2.1.3). Catalysed by aconitate hydratase: SFPGR_11990.
* Formate <=> CO2. Formate + NAD+ <=> H+ + CO2 + NADH (R00519, EC 1.17.1.9). Catalysed by formate dehydrogenase: SFPGR_26430; formate dehydrogenase major subunit: fdnG (SFPGR_17400), fdsA_1 (SFPGR_21920), fdsA_2 (SFPGR_26280); formate dehydrogenase iron-sulfur subunit: fdoH (SFPGR_17410), fdsB_1 (SFPGR_21910), fdsB_2 (SFPGR_26270); formate dehydrogenase subunit delta: SFPGR_21940, SFPGR_26300; formate dehydrogenase subunit gamma: fdoI (SFPGR_17420), SFPGR_21900, SFPGR_26260.
* Glycolate => Glyoxylate. Glycolate + Acceptor <=> Glyoxylate + Reduced acceptor (R00476, EC 1.1.99.14). Catalysed by glycolate dehydrogenase FAD-linked subunit: glcD; glycolate dehydrogenase FAD-binding subunit: glcE; glycolate dehydrogenase iron-sulfur subunit: SFPGR_32760.
* Glycolate <=> Glyoxylate. Glycolate + NAD+ <=> Glyoxylate + NADH + H+ (R00717, EC 1.1.1.29). Catalysed by glycerate dehydrogenase: SFPGR_32710.
* D-Glycerate <=> 2-Hydroxy-3-oxopropanoate. D-Glycerate + NAD+ <=> 2-Hydroxy-3-oxopropanoate + NADH + H+ (R01745, EC 1.1.1.60). Catalysed by 2-hydroxy-3-oxopropionate reductase: SFPGR_32700.
* D-Glycerate <=> 2-Hydroxy-3-oxopropanoate. D-Glycerate + NADP+ <=> 2-Hydroxy-3-oxopropanoate + NADPH + H+ (R01747, EC 1.1.1.60). Catalysed by 2-hydroxy-3-oxopropionate reductase: SFPGR_32700.
* D-Glycerate => 2-Phospho-D-glycerate. D-Glycerate + ATP <=> 2-Phospho-D-glycerate + ADP (R08572, EC 2.7.1.165). Catalysed by glycerate 2-kinase: SFPGR_07430.
* Acetate => Acetyl-CoA. ATP + Acetate + CoA <=> AMP + Diphosphate + Acetyl-CoA (R00235, EC 6.2.1.1). Catalysed by acetyl-CoA synthetase: acsA (SFPGR_27160).
* N-Formylderivatives => Formate. 10-Formyltetrahydrofolate + H2O <=> Formate + Tetrahydrofolate (R00944, EC 3.5.1.10). Catalysed by formyltetrahydrofolate deformylase: purU_2 (SFPGR_21870), purU_1 (SFPGR_08640).

This pathway is Glyoxylate and dicarboxylate metabolism - Sulfuriferula plumbiphila.
KEGG pathway splb00630
Class: Metabolism > Carbohydrate metabolism

[Modules complete in this genome]
* Glycine cleavage system (M00621)
